Lipopolysaccharide biosynthesis in Acinetobacter celticus

Class: Bacterial outer membrane biogenesis. Proteins placed by automatic annotation (unreviewed entries).

Member: 3-deoxy-8-phosphooctulonate synthase (EC 2.5.1.55). Genes: kdsA (BBP83_05865, A0A1C3CW93)
  D-arabinose 5-phosphate + phosphoenolpyruvate + H2O = 3-deoxy-alpha-D-manno-2-octulosonate-8-phosphate + phosphate [RHEA:14053]
Member: Kdo2-lipid IVA acyltransferase (EC 2.3.1.241). Genes: lpxL (BBP83_00770, A0A1C3CZX9)
  an alpha-Kdo-(2->4)-alpha-Kdo-(2->6)-lipid IVA + a fatty acyl-[ACP] = an alpha-Kdo-(2->4)-alpha-Kdo-(2->6)-(acyl)-lipid IVA + holo-[ACP] [RHEA:69396]
